5,6,7,8-tetrahydromethanopterin biosynthesis in Haloplanus salinus

Class: Cofactor biosynthesis. Proteins placed by automatic annotation (unreviewed entries).

Member: GTP cyclohydrolase IV (EC 3.5.4.39). Genes: mptA (DU504_10805, A0A368NDT8)
  GTP + H2O = 7,8-dihydroneopterin 2',3'-cyclic phosphate + formate + diphosphate + H(+) [RHEA:25860]
Member: beta-ribofuranosylphenol 5'-phosphate synthase (EC 2.4.2.54). Genes: DU504_09810 (A0A368NAL4)
  5-phospho-alpha-D-ribose 1-diphosphate + 4-hydroxybenzoate + H(+) = 4-(beta-D-ribofuranosyl)phenol 5'-phosphate + CO2 + diphosphate [RHEA:48556]
